# PRPP Biosynthesis (SMP0437149, PW452564)

Organism: Bacteroides oleiciplenus YIT 12058
Category: Metabolite Pathway / Metabolic
Propagated by homology from SMP0000926

## Reactions among these elements
1. D-Ribose 5-phosphate + Adenosine triphosphate => Hydrogen Ion + Adenosine monophosphate + Phosphoribosyl pyrophosphate; catalyst: ribose-phosphate diphosphokinase

## Proteins
Guanylate kinase

## Genes in the diagram
HMPREF9447_00347, HMPREF9447_02698, gmk

## Compounds and other labels in the diagram
Adenosine diphosphate; Adenosine monophosphate; Adenosine triphosphate; D-Ribose 5-phosphate; Hydrogen Ion; Magnesium; Phosphate; Phosphoribosyl pyrophosphate; Protein; Ribose 1,5-bisphosphate; Ribose 1-phosphate

## Summary
The biosynthesis of phosphoribosyl pyrophosphate begins as a product of the pentose phosphate and D-ribose 5-phosphate interaction. When catalyzed with a phosphopentomutase, the product is a ribose 1-phosphate. Ribose 1-phosphate can interact spontaneously with ATP resulting in a release of hydrogen ion, ADP and a ribose 1,5-biphosphate. Ribose 1,5-biphosphate is then phosphorylated through a ribose 1,5-bisphosphokinase resulting in the release of ADP and phosphoribosyl pyrophosphate. Phosphoribosyl pyrophosphate will then participate in the purine nucleotides de novo biosynthesis pathway. Alternatively pentose phosphate and D-ribose 5-phosphate's interaction can be phosphorylated through an ATP driven ribose-phosphate diphosphokinase resulting in a release of a hydrogen ion, an AMP and a phosphoribosyl pyrophosphate which will again participate in the purine nucleotides de novo biosynthesis pathway.